L-cysteine biosynthesis in Candidatus Methylospira mobilis

Class: Amino-acid biosynthesis. Proteins placed by automatic annotation (unreviewed entries).

Sub-pathway: L-cysteine from L-serine
Step 2 of 2: cysteine synthase (EC 2.5.1.47). Genes: cysK (F6R98_15200, A0A5Q0BNZ4), cysM (F6R98_21310, A0A5Q0BS18)
  O-acetyl-L-serine + hydrogen sulfide = L-cysteine + acetate [RHEA:14829]
